Pentose and glucuronate interconversion in Providencia stuartii

Class: Carbohydrate metabolism. Proteins placed by automatic annotation (unreviewed entries).

Member: mannonate dehydratase (EC 4.2.1.8). Genes: uxuA (A3Q29_01625, A0A1S1HUW0)
  D-mannonate = 2-dehydro-3-deoxy-D-gluconate + H2O [RHEA:20097]
Member: glucuronate isomerase (EC 5.3.1.12). Genes: uxaC (A3Q29_01615, A0A1S1HUP0)
  aldehydo-D-galacturonate = keto-D-tagaturonate [RHEA:27702]
  D-glucuronate = D-fructuronate [RHEA:13049]
